One subsystem of EMBL GEMs Cryobacterium psychrotolerans CGMCC 1 5382, a genome-scale metabolic model of Cryobacterium psychrotolerans CGMCC 1 5382: 26 reactions and 14 genes.
The model file names no subsystems; reactions are grouped by the subsystem or pathway that their identifiers have in BiGG, VMH, KEGG or MetaCyc, so a group may be only a fragment of its pathway.

reaction | equation | compartment | EC | gene rule | PMID
Cobalt (Co+2) transport out via proton antiport (periplasm) | Co2+ [cytosol] + H+ [periplasm] -> H+ [cytosol] + Co2+ [periplasm] | several | - | WP_092323316.1 or WP_092324187.1 | -
Copper (Cu+2) ABC transporter (periplasm) | ATP [cytosol] + Cu2+ [cytosol] + H2O [cytosol] -> ADP [cytosol] + H+ [cytosol] + Phosphate [cytosol] + Cu2+ [periplasm] | several | 3.6.3.4 | WP_092323719.1 | -
Potassium transport out via proton antiport (periplasm) | Potassium [cytosol] + H+ [periplasm] -> H+ [cytosol] + Potassium [periplasm] | several | - | WP_092324364.1 | -
Magnesium (Mg+2) ABC transporter (ubtake, periplasm) | ATP [cytosol] + H2O [cytosol] + Magnesium [periplasm] -> ADP [cytosol] + H+ [cytosol] + Magnesium [cytosol] + Phosphate [cytosol] | several | 3.6.3.2 | WP_092321361.1 or WP_092324262.1 or WP_092325258.1 | -
Manganese (Mn+2) transport out via proton antiport (periplasm) | Mn2+ [cytosol] + H+ [periplasm] -> H+ [cytosol] + Mn2+ [periplasm] | several | - | WP_092323316.1 or WP_092324187.1 | -
Sodium proton antiporter (H:NA is 2) (periplasm) | Sodium [cytosol] + 2 H+ [periplasm] -> 2 H+ [cytosol] + Sodium [periplasm] | several | - | WP_092324969.1 | -
Sodium transport out via proton antiport (cytoplasm to periplasm) | Sodium [cytosol] + H+ [periplasm] -> H+ [cytosol] + Sodium [periplasm] | several | - | WP_092324364.1 | -
Ammonia reversible transport (periplasm) | Ammonium [periplasm] <-> Ammonium [cytosol] | several | - | none (spontaneous) | -
Nitrate transport in via nitrite antiport (periplasm) | Nitrite [cytosol] + Nitrate [periplasm] -> Nitrate [cytosol] + Nitrite [periplasm] | several | - | WP_092324317.1 | -
O2 transport via diffusion (periplasm) | O2 [periplasm] <-> O2 [cytosol] | several | - | none (spontaneous) | -
Phosphate reversible transport via symport (periplasm) | H+ [periplasm] + Phosphate [periplasm] <-> H+ [cytosol] + Phosphate [cytosol] | several | - | - | -
Salmochelin S4 Fe III transport via ABC system periplasm | ATP [cytosol] + H2O [cytosol] + Salmochelin-S4-Fe-III [periplasm] -> ADP [cytosol] + H+ [cytosol] + Phosphate [cytosol] + Salmochelin-S4-Fe-III [cytosol] | several | - | - | -
Salmochelin S4 Fe III reduction Fe III unloading | Reduced FMN + 2 Salmochelin-S4-Fe-III -> 2 Fe2+ + FMN + 2 H+ + 2 Salmochelin-S4 | cytosol | - | - | -
Iron (Fe+2) transport out via proton antiport (periplasm) | Fe2+ [cytosol] + H+ [periplasm] -> H+ [cytosol] + Fe2+ [periplasm] | several | - | WP_092323316.1 | -
Iron (II) transport via ABC system (periplasm) | ATP [cytosol] + H2O [cytosol] + Fe2+ [periplasm] -> ADP [cytosol] + Fe2+ [cytosol] + H+ [cytosol] + Phosphate [cytosol] | several | - | WP_092324214.1 | -
Iron (II) transport in via proton symport (periplasm) | Fe2+ [periplasm] + H+ [periplasm] -> Fe2+ [cytosol] + H+ [cytosol] | several | - | WP_092321477.1 | -
Ferroxidase | 4 Fe2+ + 4 H+ + O2 -> 4 Fe3+ + 2 H2O | periplasm | 1.16.3.1 | WP_092324655.1 | -
Salmochelin S4 transport secretion periplasm | H+ [periplasm] + Salmochelin-S4 [periplasm] -> H+ [cytosol] + Salmochelin-S4 [extracellular space] | several | - | - | -
Sulfate transport in via proton symport (periplasm to cytoplasm) | H+ [periplasm] + Sulfate [periplasm] -> H+ [cytosol] + Sulfate [cytosol] | several | - | WP_092323893.1 | -
Cadmium (Cd+2) transport out via proton antiport (periplasm) | Cadmium [cytosol] + H+ [periplasm] -> H+ [cytosol] + Cadmium [periplasm] | several | - | WP_092323316.1 or WP_092324187.1 | -
Cadmium (+2) transport in via permease (no H+) | Cadmium [periplasm] -> Cadmium [cytosol] | several | - | - | -
Nickle (Ni+2) transport out via proton antiport (periplasm) | Nickel [cytosol] + H+ [periplasm] -> H+ [cytosol] + Nickel [periplasm] | several | - | WP_092323316.1 or WP_092324187.1 | -
Nickel transport via ABC system (uptake, periplasm) | ATP [cytosol] + H2O [cytosol] + Nickel [periplasm] -> ADP [cytosol] + H+ [cytosol] + Nickel [cytosol] + Phosphate [cytosol] | several | 3.6.3.24 | WP_092324262.1 | -
Zinc (Zn+2) ABC transporter, efflux (periplasm) | ATP [cytosol] + H2O [cytosol] + Zinc [cytosol] -> ADP [cytosol] + H+ [cytosol] + Phosphate [cytosol] + Zinc [periplasm] | several | 3.6.3.5 | WP_092322259.1 | -
Zinc transport in via permease (no H+) | Zinc [periplasm] -> Zinc [cytosol] | several | - | - | -
Zinc (Zn+2) transport out via proton antiport (periplasm) | Zinc [cytosol] + H+ [periplasm] -> H+ [cytosol] + Zinc [periplasm] | several | - | WP_092323316.1 or WP_092324187.1 | -

Genes: WP_092323316.1, WP_092324187.1, WP_092323719.1, WP_092324214.1, WP_092321477.1, WP_092324655.1, WP_092324364.1, WP_092321361.1, WP_092324262.1, WP_092325258.1, WP_092324969.1, WP_092324317.1, WP_092323893.1, WP_092322259.1

Subsystem: Inorganic Ion Transport and Metabolism